Oxidative phosphorylation - Herpetosiphon aurantiacus
KEGG pathway hau00190
Organism: Herpetosiphon aurantiacus (Prokaryotes > Bacteria > Chloroflexota > Herpetosiphon)
Genes are placed on KEGG's reference pathway by orthology. The organism may not use every step.
Class: Metabolism > Energy metabolism

Reactions:
- Succinate + Quinone => Fumarate + Hydroquinone. Quinone + Succinate <=> Hydroquinone + Fumarate (R02164, EC 1.3.5.1). Catalysed by succinate dehydrogenase flavoprotein subunit: Haur_1733, Haur_3453, Haur_3785; succinate dehydrogenase iron-sulfur subunit: Haur_1732, Haur_3786; succinate dehydrogenase cytochrome b subunit: Haur_1734, Haur_3783.
- Ubiquinone + NADH + H+ => Ubiquinol + NAD+. Ubiquinone + NADH + H+ + 4 H+ <=> Ubiquinol + NAD+ + 4 H+ (R11945, EC 7.1.1.2). Catalysed by NADH-quinone oxidoreductase subunit A: Haur_3079, Haur_4980; NADH-quinone oxidoreductase subunit B: Haur_3080, Haur_4981; NADH-quinone oxidoreductase subunit C: Haur_3081, Haur_4982; NADH-quinone oxidoreductase subunit D: Haur_3082, Haur_4983; NADH-quinone oxidoreductase subunit E: Haur_3083; NADH-quinone oxidoreductase subunit F: Haur_3084; NADH-quinone oxidoreductase subunit G: Haur_3087; NADH-quinone oxidoreductase subunit H: Haur_3088; NADH-quinone oxidoreductase subunit I: Haur_3216, Haur_4984; NADH-quinone oxidoreductase subunit J: Haur_3215, Haur_4986; NADH-quinone oxidoreductase subunit K: Haur_3214, Haur_4987; NADH-quinone oxidoreductase subunit L: Haur_3213, Haur_4988; NADH-quinone oxidoreductase subunit M: Haur_3212, Haur_4989, Haur_4990; NADH-quinone oxidoreductase subunit N: Haur_3211, Haur_4991.

Other genes on the map:
- Haur_2447: FAD-dependent pyridine nucleotide-disulphide oxidoreductase [K03885; EC 1.6.5.9]
- Haur_3708: protoheme IX farnesyltransferase [K02257; EC 2.5.1.141]
- Haur_0107: caa(3)-type oxidase, subunit IV [K02277; EC 7.1.1.9]
- Haur_0106: cytochrome c oxidase subunit III [K02276; EC 7.1.1.9]
- Haur_0105: Cytochrome c oxidase subunit I type [K02274; EC 7.1.1.9]
- Haur_0104: Cytochrome c oxidase subunit II [K02275; EC 7.1.1.9]
- Haur_4285: cytochrome oxidase assembly [K02259; EC 1.17.99.9]
- Haur_2243: cytochrome bd ubiquinol oxidase subunit I [K00425; EC 7.1.1.7]
- Haur_3759: cytochrome bd ubiquinol oxidase subunit I [K00425; EC 7.1.1.7]
- Haur_2244: cytochrome bd ubiquinol oxidase subunit II [K00426; EC 7.1.1.7]
- Haur_3758: cytochrome d ubiquinol oxidase, subunit II [K00426; EC 7.1.1.7]
- Haur_4070: ATP synthase F1, alpha subunit [K02111; EC 7.1.2.2, 7.2.2.1]
- Haur_4072: ATP synthase F1, beta subunit [K02112; EC 7.1.2.2, 7.2.2.1]
- Haur_4071: ATP synthase F1, gamma subunit [K02115]
- Haur_4069: H+transporting two-sector ATPase delta (OSCP) subunit [K02113]
- Haur_4073: ATP synthase F1, epsilon subunit [K02114]
- Haur_4066: ATP synthase F0, A subunit [K02108]
- Haur_4068: ATP synthase F0, B subunit [K02109]
- Haur_4067: ATP synthase F0, C subunit [K02110]
- Haur_1712: Inorganic diphosphatase [K01507; EC 3.6.1.1]
- Haur_2681: Polyphosphate kinase [K00937; EC 2.7.4.1]

Modules complete in this genome:
- NADH:quinone oxidoreductase, prokaryotes (M00144)
- Cytochrome c oxidase, prokaryotes (M00155)
- F-type ATPase, prokaryotes and chloroplasts (M00157)
